MapMan bin: Secondary metabolism > terpenoids > isoprenyl diphosphate biosynthesis > geranyl diphosphate synthase complex > catalytic subunit LSU/IDS11
Species: Olea europaea
Database: MapMan bin assignment (PLAZA 5.0)
Identifier: 9.1.3.1.1
Parent bin: Secondary metabolism > terpenoids > isoprenyl diphosphate biosynthesis > geranyl diphosphate synthase complex

Genes assigned to this bin (2):
- Oeu025452.1
- Oeu032560.1
